Glycogen biosynthesis in Paenibacillus monticola

Class: Glycan biosynthesis. Proteins placed by automatic annotation (unreviewed entries).

Member: glucose-1-phosphate adenylyltransferase (EC 2.7.7.27). Genes: glgC (GJB61_16190, A0A7X2H6L9), glgC (GJB61_21310, A0A7X2H8K7)
  alpha-D-glucose 1-phosphate + ATP + H(+) = ADP-alpha-D-glucose + diphosphate [RHEA:12120]
Member: starch synthase (EC 2.4.1.21). Genes: glgA (GJB61_16180, A0A7X2H6P5)
  [(1->4)-alpha-D-glucosyl](n) + ADP-alpha-D-glucose = [(1->4)-alpha-D-glucosyl](n+1) + ADP + H(+) [RHEA:18189]
Other members. Genes: glgB (GJB61_16185, A0A7X2H6U1)
